L-leucine biosynthesis in Halorubrum salinarum

Class: Amino-acid biosynthesis. Proteins placed by automatic annotation (unreviewed entries).

Sub-pathway: L-leucine from 3-methyl-2-oxobutanoate
Step 2 of 4: 3-isopropylmalate dehydratase (EC 4.2.1.33). Genes: leuC (HPS36_00835, A0A7D4BNM0), leuD (HPS36_00830, A0A7D4BZ42)
  (2R,3S)-3-isopropylmalate = (2S)-2-isopropylmalate [RHEA:32287]
Step 4 of 4: branched-chain-amino-acid transaminase (EC 2.6.1.42). Genes: ilvE (HPS36_05615, A0A7D3Y9Y0)
  L-valine + 2-oxoglutarate = 3-methyl-2-oxobutanoate + L-glutamate [RHEA:24813]
  L-isoleucine + 2-oxoglutarate = (S)-3-methyl-2-oxopentanoate + L-glutamate [RHEA:24801]
  L-leucine + 2-oxoglutarate = 4-methyl-2-oxopentanoate + L-glutamate [RHEA:18321]
